Pyrimidine salvage in Roseimaritima ulvae UC8

Genome GCF_008065135.1 (Planctomycetota); 6 of 11 orthologous groups present.

- Cdd, Cytidine deaminase (COG0295; EC 3.5.4.5): UC8_RS02425 (WP_084427275.1, 157 aa)
  (1) cytidine + H2O + H(+) = uridine + NH4(+). (2) 2'-deoxycytidine + H2O + H(+) = 2'-deoxyuridine + NH4(+)
- SsnA, Cytosine deaminase (COG0402; EC 3.5.4.1): UC8_RS08405 (WP_162275889.1, 408 aa)
  cytosine + H2O + H(+) = uracil + NH4(+)
- Upp, Uracil phosphoribosyltransferase (COG0035; EC 2.4.2.9): UC8_RS08300 (WP_238388926.1, 214 aa)
  UMP + diphosphate = 5-phospho-alpha-D-ribose 1-diphosphate + uracil
- DeoA, Thymidine phosphorylase (COG0213; EC 2.4.2.4): UC8_RS02430 (WP_068137882.1, 424 aa)
  thymidine + phosphate = 2-deoxy-alpha-D-ribose 1-phosphate + thymine
- NrdA, Ribonucleotide reductase alpha subunit (COG0209; EC 1.17.4.1): UC8_RS11570 (WP_068142627.1, 1019 aa)
  a 2'-deoxyribonucleoside 5'-diphosphate + [thioredoxin]-disulfide + H2O = a ribonucleoside 5'-diphosphate + [thioredoxin]-dithiol
- URH1, Pyrimidine-specific ribonucleoside hydrolase (COG1957; EC 3.2.2.8): UC8_RS05135 (WP_238388960.1, 332 aa), UC8_RS05160 (WP_068142413.1, 342 aa), UC8_RS16675 (WP_068133516.1, 313 aa)
  a pyrimidine ribonucleoside + H2O = a pyrimidine nucleobase + D-ribose
Not found in this genome: PyrR (COG2065), Udk (COG0572), NrdB (COG0208), Tdk (COG1435), Udp (COG2820)
